Organism: Cicer arietinum
Source: PlantRegMap
Method: promoter motif matches that lie in conserved elements or pass the FunTFBS conservation filter

Targets with a functional binding site (FunTFBS) (8):
CYP73, LOC101488836, LOC101490951, LOC101494036, LOC101495346, LOC101496687, LOC101502131, LOC101504554

Targets with a motif in a conserved element (16):
LOC101488392, LOC101488915, LOC101489379, LOC101494917, LOC101495251, LOC101495326, LOC101499788, LOC101500668, LOC101502359, LOC101507679, LOC101509939, LOC101512123, LOC101513365, LOC101513855, LOC105851148, ndhE

Regulon: LOC101495539 targets
Product: trihelix transcription factor GT-2-like
